Phytohormone action > brassinosteroid > perception and signal transduction > scaffold protein (TTL)
Gossypium hirsutum, MapMan bin assignment (PLAZA 5.0)

Identifier: 11.3.2.5
Parent bin: Phytohormone action > brassinosteroid > perception and signal transduction

Genes assigned to this bin (6):
Gohir.A01G056200, Gohir.D01G042776, Gohir.A09G001800, Gohir.D09G001500, Gohir.A08G234800, Gohir.D08G255200
